A KEGG organism pathway
Organism: Picrophilus oshimae (Prokaryotes > Archaea > Thermoplasmatota > Picrophilus)
Projected from a reference pathway through KEGG orthologs, so not all of it need apply to this organism.

## Reactions
- O-Acetyl-L-serine + Hydrogen sulfide => L-Cysteine. O-Acetyl-L-serine + Hydrogen sulfide <=> L-Cysteine + Acetate (R00897, EC 2.5.1.47). Catalysed by cysteine synthase: PTO0151, PTO0953.
- Thiosulfate => Tetrathionate. 2 Thiosulfate + Decylubiquinone <=> Tetrathionate + Decylubiquinol (R07177, EC 1.8.5.2). Catalysed by thiosulfate dehydrogenase (quinone) small subunit: PTO0500; thiosulfate dehydrogenase (quinone) large subunit: PTO0499.
- O-Succinyl-L-homoserine + Hydrogen sulfide => Succinate + L-Homocysteine. O-Succinyl-L-homoserine + Hydrogen sulfide <=> L-Homocysteine + Succinate (R01288, EC 2.5.1.48). Catalysed by cystathionine gamma-synthase: PTO1102, PTO0477.
- Hydrogen sulfide => Polysulfide. n Hydrogen sulfide + n Quinone <=> Polysulfide + n Hydroquinone (R10152, EC 1.8.5.4). Catalysed by sulfide:quinone oxidoreductase: PTO0539, PTO1227.
- Thiosulfate => Sulfite. Thiosulfate + Cyanide ion <=> Sulfite + Thiocyanate (R01931, EC 2.8.1.1). Catalysed by thiosulfate/3-mercaptopyruvate sulfurtransferase: PTO0951.
- Sulfur => Hydrogen sulfide + Sulfite. 4 Sulfur + 4 H2O + Oxygen <=> 2 Hydrogen sulfide + 2 Sulfite (R07365, EC 1.13.11.55). Catalysed by sulfur oxygenase/reductase: PTO0801.

The pathway described above: Sulfur metabolism - Picrophilus oshimae
KEGG pathway pto00920
Class: Metabolism > Energy metabolism

## Modules complete in this genome
- Sulfur oxidation, tetrathionate intermediate (S4I) pathway, thiosulfate => sulfur + sulfate + thiosulfate (M00984)
- Sulfur reduction, sulfur => sulfide (M00986)
